# Calcium signaling pathway - Strix uralensis (Ural owl)
KEGG pathway sura04020
Organism: Strix uralensis (Ural owl) (Eukaryotes > Animals > Birds > Strigiformes)
Derived from the reference map by orthology, which does not show that the pathway is active here.
Only part of this genome's gene assignments is listed here.
Class: Environmental Information Processing > Signal transduction

Ca2+ that enters the cell from the outside is a principal source of signal Ca2+. Entry of Ca2+ is driven by the presence of a large electrochemical gradient across the plasma membrane. Cells use this external source of signal Ca2+ by activating various entry channels with widely different properties. The voltage-operated channels (VOCs) are found in excitable cells and generate the rapid Ca2+ fluxes that control fast cellular processes. There are many other Ca2+-entry channels, such as the receptor-operated channels (ROCs), for example the NMDA (N-methyl-D-aspartate) receptors (NMDARs) that respond to glutamate. There also are second-messenger-operated channels (SMOCs) and store-operated channels (SOCs). The other principal source of Ca2+ for signalling is the internal stores that are located primarily in the endoplasmic/sarcoplasmic reticulum (ER/SR), in which inositol-1,4,5-trisphosphate receptors (IP3Rs) or ryanodine receptors (RYRs) regulate the release of Ca2+. The principal activator of these channels is Ca2+ itself and this process of Ca2+-induced Ca2+ release is central to the mechanism of Ca2+ signalling. Various second messengers or modulators also control the release of Ca2+. IP3, which is generated by pathways using different isoforms of phospholipase C (PLCbeta, delta, epsilon, gamma and zeta), regulates the IP3Rs. Cyclic ADP-ribose (cADPR) releases Ca2+ via RYRs. Nicotinic acid adenine dinucleotide phosphate (NAADP) may activate a distinct Ca2+ release mechanism on separate acidic Ca2+ stores. Ca2+ release via the NAADP-sensitive mechanism may also feedback onto either RYRs or IP3Rs. cADPR and NAADP are generated by CD38. This enzyme might be sensitive to the cellular metabolism, as ATP and NADH inhibit it. The influx of Ca2+ from the environment or release from internal stores causes a very rapid and dramatic increase in cytoplasmic calcium concentration, which has been widely exploited for signal transduction. Some proteins, such as troponin C (TnC) involved in muscle contraction, directly bind to and sense Ca2+. However, in other cases Ca2+ is sensed through intermediate calcium sensors such as calmodulin (CALM).

## Interactions and regulation (reference wiring, genes placed by orthology)
- SLC8A1/SLC8A3 is linked to Sodium cation and Calcium cation (relation type not given).
- Calcium cation is linked to PLCD1/PLCD4/PLCD3 and MCU (relation type not given).
- PLCD1/PLCD4/PLCD3 is linked to ITPR1/ITPR2 via D-myo-Inositol 1,4,5-trisphosphate.
- PLCD1/PLCD4/PLCD3 is linked to PRKCA/PRKCB via Diacylglycerol.
- ITPR1/ITPR2 is linked to Calcium cation (relation type not given).
- PRKCA/PRKCB is linked to Calcium cation (relation type not given).
- CHRM3 group (CHRM3, CHRM5, ADRB1, ADRB2, DRD1, HRH2, HTR5A, HTR6, HTR7, ADORA2A, ADORA2B, 141942057 [HRH2], 141944998 [HTR5], 141942055 [HTR7]) activates GNAS/GNAL.
- GNAS/GNAL activates ADCY1 group (ADCY1, ADCY2, ADCY3, ADCY7, ADCY8, ADCY9).
- ADCY1 group is linked to PRKACB/141937249 [PKA] via 3',5'-Cyclic AMP.
- PRKACB/141937249 [PKA] inhibits PLN by phosphorylation.
- PLN inhibits ATP2A1/ATP2A2/ATP2A3.
- ATP2A1/ATP2A2/ATP2A3 is linked to Calcium cation (relation type not given).
- ATP2B3 group (ATP2B3, ATP2B1, ATP2B2, ATP2B4) is linked to Calcium cation (relation type not given).
- STIM1/STIM2 activates ORAI2/141951291 [ORAI1].
- ORAI2/141951291 [ORAI1] is linked to Calcium cation (relation type not given).
- SLN inhibits ATP2A1/ATP2A2/ATP2A3.
- The complex of VDAC1/VDAC2/VDAC3 + PPIF + SLC25A6/SLC25A4/SLC25A5 is linked to Calcium cation (relation type not given).
- TNNC2 is linked to Calcium cation (relation type not given).
- CACNA1C/CACNA1D/CACNA1S is linked to Calcium cation (relation type not given).
- CACNA1C/CACNA1D/CACNA1S activates RYR2/RYR3/141938815 [RYR1].
- RYR2/RYR3/141938815 [RYR1] is linked to Calcium cation (relation type not given).
- CACNA1B/CACNA1E is linked to Calcium cation (relation type not given).
- CACNA1G/CACNA1H/CACNA1I is linked to Calcium cation (relation type not given).
- GRIN1 group (GRIN1, GRIN2A, GRIN2C, GRIN3A, GRIN3B, P2RX3, P2RX4, P2RX5, P2RX6, 141948310 [CHRNA7]) is linked to Calcium cation (relation type not given).
- PHKG1 group (PHKG1, PHKA2, PHKB, PHKA1) binds CALM2 group (CALM2, CALM1, CALML4, 141943658 [CALM]).
- CALM2 group activates MYLK4/MYLK/MYLK3, PDE1B/PDE1A/PDE1C and ADCY1/ADCY3/ADCY8.
- CALM2 group is linked to Calcium cation (relation type not given).
- CALM2 group binds NOS1/NOS2/NOS3.
- PPP3CC group (PPP3CC, PPP3CA, PPP3CB, PPP3R1) binds CALM2 group.
- PPP3CC group activates NFATC1/NFATC2/NFATC3 by dephosphorylation.
- CAMK1D group (CAMK1D, CAMK1, CAMK1G, CAMK2D, CAMK2G, CAMK2A, CAMK4, 141935247 [CAMK4]) binds CALM2 group.
- EGF group (EGF, PDGFA, PDGFB, PDGFD, PDGFC, FGF1, FGF10, FGF9, FGF5, FGF6, FGF8, FGF7, FGF16, FGF18, FGF3, FGF4, FGF19, FGF23, VEGFA, VEGFD, VEGFC, NGF, HGF, MST1, GDNF) activates EGFR group (EGFR, ERBB2, ERBB3, ERBB4, PDGFRA, PDGFRB, FGFR1, FGFR2, FGFR3, FGFR4, FLT1, FLT4, KDR, NTRK1, NTRK2, NTRK3, MET, MST1R, RET, 141949405 [FLT1]).
- EGFR group activates PLCG1/PLCG2/141952100 [PLCG1].
- PLCG1/PLCG2/141952100 [PLCG1] is linked to ITPR1/ITPR2 via D-myo-Inositol 1,4,5-trisphosphate.
- PLCG1/PLCG2/141952100 [PLCG1] is linked to PRKCA/PRKCB via Diacylglycerol.
- F2R group (F2R, BDKRB2, CHRM2, CHRM3, ADRA1A, ADRA1B, ADRA1D, HRH1, HTR2A, HTR2B, HTR2C, AGTR1, GRPR, CCKAR, CXCR4, EDNRA, NTSR1, TACR1, AVPR1A, AVPR1B, OXTR, LHCGR, PTGER3, PTGFR, PTAFR, TRHR, CYSLTR1, CYSLTR2, GRM5, 141951811 [TRHR]) activates 141938421 [GNAQ]/141935219 [GNA11].
- 141938421 [GNAQ]/141935219 [GNA11] activates PLCB4/PLCB1/PLCB2.
- PLCB4/PLCB1/PLCB2 is linked to ITPR1/ITPR2 via D-myo-Inositol 1,4,5-trisphosphate.
- PLCB4/PLCB1/PLCB2 is linked to PRKCA/PRKCB via Diacylglycerol.
- PLCE1 is linked to ITPR1/ITPR2 via D-myo-Inositol 1,4,5-trisphosphate.
- PLCE1 is linked to PRKCA/PRKCB via Diacylglycerol.
- PLCE1 is linked to 3',5'-Cyclic AMP (relation type not given).
- PLCZ1 is linked to ITPR1/ITPR2 via D-myo-Inositol 1,4,5-trisphosphate.
- PLCZ1 is linked to PRKCA/PRKCB via Diacylglycerol.
- CASQ2 binds the complex of TRDN + ASPH + RYR2/RYR3/141938815 [RYR1].
- PTK2B is linked to Calcium cation (relation type not given).
- SPHK1 is linked to Sphingosine 1-phosphate (relation type not given).
- 1-Phosphatidyl-1D-myo-inositol 3,5-bisphosphate is linked to TPCN1/TPCN2 and MCOLN1/MCOLN2 (relation type not given).
- MCOLN1/MCOLN2 is linked to Calcium cation (relation type not given).
- TPCN1/TPCN2 is linked to Calcium cation (relation type not given).
- ITPKB/ITPKA is linked to Calcium cation (relation type not given).

## Genes
- ASPH (141948891): aspartate beta-hydroxylase [K00476; EC 1.14.11.16]
- PHKG1 (141952633): phosphorylase kinase gamma subunit [K00871; EC 2.7.11.19]
- MYLK4 (141945314): myosin-light-chain kinase [K00907; EC 2.7.11.18]
- MYLK (141945435): myosin-light-chain kinase [K00907; EC 2.7.11.18]
- MYLK3 (141948663): myosin-light-chain kinase [K00907; EC 2.7.11.18]
- ITPKB (141941333): 1D-myo-inositol-triphosphate 3-kinase [K00911; EC 2.7.1.127]
- ITPKA (141943136): 1D-myo-inositol-triphosphate 3-kinase [K00911; EC 2.7.1.127]
- PLCG1 (141951650): phosphatidylinositol phospholipase C, gamma-1 [K01116; EC 3.1.4.11]
- 141952100: phosphatidylinositol phospholipase C, gamma-1 [K01116; EC 3.1.4.11]
- CALM2 (141941205): calmodulin [K02183]
- CALM1 (141943397): calmodulin [K02183]
- 141943658: calmodulin [K02183]
- CALML4 (141948471): calmodulin [K02183]
- NGF (141954384): nerve growth factor, beta [K02582]
- PRKCA (141952176): classical protein kinase C alpha type [K02677; EC 2.7.11.13]
- NTRK1 (141936276): neurotrophic tyrosine kinase receptor type 1 [K03176; EC 2.7.10.1]
- F2R (141938103): coagulation factor II (thrombin) receptor [K03914]
- BDKRB2 (141942283): bradykinin receptor B2 [K03916]
- CHRM2 (141944708): muscarinic acetylcholine receptor M2 [K04130]
- CHRM3 (141941835): muscarinic acetylcholine receptor M3 [K04131]
- CHRM5 (141942253): muscarinic acetylcholine receptor M5 [K04133]
- ADRA1A (141935691): adrenergic receptor alpha-1A [K04135]
- ADRA1B (141949616): adrenergic receptor alpha-1B [K04136]
- ADRA1D (141942388): adrenergic receptor alpha-1D [K04137]
- ADRB1 (141946098): adrenergic receptor beta-1 [K04141]
- ADRB2 (141949780): adrenergic receptor beta-2 [K04142]
- DRD1 (141949832): dopamine receptor D1 [K04144]
- HRH1 (141947671): histamine receptor H1 [K04149]
- 141942057: histamine receptor H2 [K04150]
- HRH2 (141949598): histamine receptor H2 [K04150]
- HTR2A (141939599): 5-hydroxytryptamine receptor 2 [K04157]
- HTR2B (141946914): 5-hydroxytryptamine receptor 2 [K04157]
- HTR2C (141949103): 5-hydroxytryptamine receptor 2 [K04157]
- 141944998: 5-hydroxytryptamine receptor 5 [K04161]
- HTR5A (141953707): 5-hydroxytryptamine receptor 5 [K04161]
- HTR6 (141953800): 5-hydroxytryptamine receptor 6 [K04162]
- 141942055: 5-hydroxytryptamine receptor 7 [K04163]
- HTR7 (141945639): 5-hydroxytryptamine receptor 7 [K04163]
- AGTR1 (141947007): angiotensin II receptor type 1 [K04166]
- GRPR (141939292): gastrin-releasing peptide receptor [K04169]
- CXCR4 (141945487): C-X-C chemokine receptor type 4 [K04189]
- CCKAR (141942097): cholecystokinin A receptor [K04194]
- EDNRA (141943017): endothelin receptor type A [K04197]
- NTSR1 (141951731): neurotensin receptor 1 [K04211]
- TACR1 (141935689): tachykinin receptor 1 [K04222]
- AVPR1A (141944232): arginine vasopressin receptor 1A [K04226]
- AVPR1B (141954318): arginine vasopressin receptor 1B [K04227]
- OXTR (141947765): oxytocin receptor [K04229]
- LHCGR (141941897): lutropin-choriogonadotropic hormone receptor [K04248]
- PTGER3 (141946783): prostaglandin E receptor 3 [K04260]
- PTGFR (141946821): prostaglandin F receptor [K04262]
- ADORA2A (141951394): adenosine receptor A2a [K04266]
- ADORA2B (141952679): adenosine receptor A2b [K04267]
- PTAFR (141954630): platelet-activating factor receptor [K04279]
- 141951811: thyrotropin-releasing hormone receptor [K04282]
- TRHR (141954667): thyrotropin-releasing hormone receptor [K04282]
- CYSLTR1 (141949357): cysteinyl leukotriene receptor 1 [K04322]
- CYSLTR2 (141940235): cysteinyl leukotriene receptor 2 [K04323]
- 141937249: protein kinase A [K04345; EC 2.7.11.11]
- PRKACB (141946497): protein kinase A [K04345; EC 2.7.11.11]
- PPP3CC (141935651): serine/threonine-protein phosphatase 2B catalytic subunit [K04348; EC 3.1.3.16]
- PPP3CA (141942817): serine/threonine-protein phosphatase 2B catalytic subunit [K04348; EC 3.1.3.16]
- PPP3CB (141945884): serine/threonine-protein phosphatase 2B catalytic subunit [K04348; EC 3.1.3.16]
- EGF (141942860): epidermal growth factor [K04357]
- FGF10 (141937561): fibroblast growth factor [K04358]
- FGF9 (141939728): fibroblast growth factor [K04358]
- FGF5 (141942178): fibroblast growth factor [K04358]
- FGF6 (141943846): fibroblast growth factor [K04358]
- FGF8 (141945652): fibroblast growth factor [K04358]
- FGF7 (141948456): fibroblast growth factor [K04358]
- FGF16 (141949184): fibroblast growth factor [K04358]
- FGF18 (141949650): fibroblast growth factor [K04358]
- FGF3 (141950296): fibroblast growth factor [K04358]
- FGF4 (141950325): fibroblast growth factor [K04358]
- PDGFA (141950834): platelet-derived growth factor subunit A [K04359]
- NTRK2 (141937564): neurotrophic tyrosine kinase receptor type 2 [K04360; EC 2.7.10.1]
- EGFR (141953266): epidermal growth factor receptor [K04361; EC 2.7.10.1]
- FGFR1 (141935646): fibroblast growth factor receptor 1 [K04362; EC 2.7.10.1]
- PDGFRA (141942602): platelet-derived growth factor receptor alpha [K04363; EC 2.7.10.1]
- NFATC1 (141944238): nuclear factor of activated T-cells, cytoplasmic 1 [K04446]
- CAMK2D (141942935): calcium/calmodulin-dependent protein kinase (CaM kinase) II [K04515; EC 2.7.11.17]
- CAMK2G (141945867): calcium/calmodulin-dependent protein kinase (CaM kinase) II [K04515; EC 2.7.11.17]
- CAMK2A (141949587): calcium/calmodulin-dependent protein kinase (CaM kinase) II [K04515; EC 2.7.11.17]
- GRM5 (141939810): metabotropic glutamate receptor 5 [K04604]
- GNAS (141951693): guanine nucleotide-binding protein G(s) subunit alpha [K04632]
- GNAL (141947199): guanine nucleotide-binding protein G(olf) subunit alpha [K04633]
- 141938421: guanine nucleotide-binding protein G(q) subunit alpha [K04634]
- 141935219: guanine nucleotide-binding protein subunit alpha-11 [K04635]
- SPHK1 (141952258): sphingosine kinase [K04718; EC 2.7.1.91]
- 141948310: nicotinic acetylcholine receptor alpha-7 [K04809]
- CACNA1B (141952912): voltage-dependent calcium channel N type alpha-1B [K04849]
- CACNA1C (141944675): voltage-dependent calcium channel L type alpha-1C [K04850]
- CACNA1D (141947812): voltage-dependent calcium channel L type alpha-1D [K04851]
- CACNA1E (141946711): voltage-dependent calcium channel R type alpha-1E [K04852]
- CACNA1G (141951988): voltage-dependent calcium channel T type alpha-1G [K04854]
- CACNA1H (141950752): voltage-dependent calcium channel T type alpha-1H [K04855]
- CACNA1I (141944480): voltage-dependent calcium channel T type alpha-1I [K04856]
- CACNA1S (141954421): voltage-dependent calcium channel L type alpha-1S [K04857]
- ITPR1 (141947751): inositol 1,4,5-triphosphate receptor type 1 [K04958]
- ITPR2 (141944585): inositol 1,4,5-triphosphate receptor type 2 [K04959]
- 141938815: ryanodine receptor 1 [K04961]
- RYR2 (141941091): ryanodine receptor 2 [K04962]
- RYR3 (141943238): ryanodine receptor 3 [K04963]
- MCOLN1 (141937251): mucolipin 1 [K04992]
- MCOLN2 (141946506): mucolipin 2 [K04993]
- ERBB2 (141953445): receptor tyrosine-protein kinase erbB-2 [K05083; EC 2.7.10.1]
- ERBB3 (141936604): receptor tyrosine-protein kinase erbB-3 [K05084; EC 2.7.10.1]
- ERBB4 (141945088): receptor tyrosine-protein kinase erbB-4 [K05085; EC 2.7.10.1]
- PDGFRB (141949704): platelet-derived growth factor receptor beta [K05089; EC 2.7.10.1]
- FGFR2 (141946134): fibroblast growth factor receptor 2 [K05093; EC 2.7.10.1]
- FGFR3 (141942421): fibroblast growth factor receptor 3 [K05094; EC 2.7.10.1]
- FGFR4 (141949530): fibroblast growth factor receptor 4 [K05095; EC 2.7.10.1]
- FLT1 (141939689): FMS-like tyrosine kinase 1 [K05096; EC 2.7.10.1]
- 141949405: FMS-like tyrosine kinase 1 [K05096; EC 2.7.10.1]
- FLT4 (141949777): FMS-like tyrosine kinase 4 [K05097; EC 2.7.10.1]
- KDR (141942604): kinase insert domain protein receptor [K05098; EC 2.7.10.1]
- MET (141944113): proto-oncogene tyrosine-protein kinase Met [K05099; EC 2.7.10.1]
- MST1R (141947636): macrophage-stimulating 1 receptor [K05100; EC 2.7.10.1]
- NTRK3 (141948259): neurotrophic tyrosine kinase, receptor type 3 [K05101; EC 2.7.10.1]
- RET (141945834): proto-oncogene tyrosine-protein kinase Ret [K05126; EC 2.7.10.1]
- GRIN1 (141952896): glutamate receptor ionotropic, NMDA 1 [K05208]
- GRIN2A (141950706): glutamate receptor ionotropic, NMDA 2A [K05209]
- GRIN2C (141952177): glutamate receptor ionotropic, NMDA 2C [K05211]
- GRIN3A (141937573): glutamate receptor ionotropic, NMDA 3A [K05213]
- GRIN3B (141935357): glutamate receptor ionotropic, NMDA 3B [K05214]
- P2RX3 (141950129): P2X purinoceptor 3 [K05217]
- P2RX4 (141951333): P2X purinoceptor 4 [K05218]
- P2RX5 (141952690): P2X purinoceptor 5 [K05219]
- P2RX6 (141951417): P2X purinoceptor 6 [K05221]
- VEGFA (141941164): vascular endothelial growth factor A [K05448]
- VEGFD (141939298): vascular endothelial growth factor C/D [K05449]
- VEGFC (141942670): vascular endothelial growth factor C/D [K05449]
- PDGFD (141939771): platelet derived growth factor C/D [K05450]
- PDGFC (141942138): platelet derived growth factor C/D [K05450]
- GDNF (141937659): glial cell derived neurotrophic factor [K05452]
- HGF (141943989): hepatocyte growth factor [K05460]
- SLC8A1 (141941463): solute carrier family 8 (sodium/calcium exchanger) [K05849]
- SLC8A3 (141943186): solute carrier family 8 (sodium/calcium exchanger) [K05849]
- ATP2B3 (141938667): P-type Ca2+ transporter type 2B [K05850; EC 7.2.2.10]
- ATP2B1 (141944317): P-type Ca2+ transporter type 2B [K05850; EC 7.2.2.10]
- ATP2B2 (141947946): P-type Ca2+ transporter type 2B [K05850; EC 7.2.2.10]
- ATP2B4 (141954135): P-type Ca2+ transporter type 2B [K05850; EC 7.2.2.10]
- PLN (141940818): phospholamban [K05852]
- ATP2A1 (141938968): P-type Ca2+ transporter type 2A [K05853; EC 7.2.2.10]
- ATP2A2 (141951444): P-type Ca2+ transporter type 2A [K05853; EC 7.2.2.10]
- ATP2A3 (141952478): P-type Ca2+ transporter type 2A [K05853; EC 7.2.2.10]
- PLCD1 (141943797): phosphatidylinositol phospholipase C, delta [K05857; EC 3.1.4.11]
- PLCD4 (141945379): phosphatidylinositol phospholipase C, delta [K05857; EC 3.1.4.11]
- PLCD3 (141953587): phosphatidylinositol phospholipase C, delta [K05857; EC 3.1.4.11]
- PLCB4 (141941534): phosphatidylinositol phospholipase C, beta [K05858; EC 3.1.4.11]
- PLCB1 (141941538): phosphatidylinositol phospholipase C, beta [K05858; EC 3.1.4.11]
- PLCB2 (141950378): phosphatidylinositol phospholipase C, beta [K05858; EC 3.1.4.11]
- PLCG2 (141948618): phosphatidylinositol phospholipase C, gamma-2 [K05859; EC 3.1.4.11]
- PLCE1 (141945962): phosphatidylinositol phospholipase C, epsilon [K05860; EC 3.1.4.11]
- PLCZ1 (141943801): phosphatidylinositol phospholipase C, zeta [K05861; EC 3.1.4.11]
- VDAC1 (141949771): voltage-dependent anion channel protein 1 [K05862]
- SLC25A6 (141939354): solute carrier family 25 (mitochondrial adenine nucleotide translocator), member 4/5/6/31 [K05863]
- SLC25A4 (141942649): solute carrier family 25 (mitochondrial adenine nucleotide translocator), member 4/5/6/31 [K05863]
- SLC25A5 (141949444): solute carrier family 25 (mitochondrial adenine nucleotide translocator), member 4/5/6/31 [K05863]
- 141935247: calcium/calmodulin-dependent protein kinase IV [K05869; EC 2.7.11.17]
- CAMK4 (141938430): calcium/calmodulin-dependent protein kinase IV [K05869; EC 2.7.11.17]
- PTK2B (141940418): focal adhesion kinase 2 [K05871; EC 2.7.10.2]
- PPP3R1 (141941507): serine/threonine-protein phosphatase 2B regulatory subunit [K06268]
- PHKA2 (141939280): phosphorylase kinase alpha/beta subunit [K07190]
- PHKB (141948595): phosphorylase kinase alpha/beta subunit [K07190]
- PHKA1 (141949200): phosphorylase kinase alpha/beta subunit [K07190]
- ADCY1 (141944005): adenylate cyclase 1 [K08041; EC 4.6.1.1]
- ADCY2 (141945879): adenylate cyclase 2 [K08042; EC 4.6.1.1]
- ADCY3 (141940421): adenylate cyclase 3 [K08043; EC 4.6.1.1]
- ADCY7 (141948651): adenylate cyclase 7 [K08047; EC 4.6.1.1]
- ADCY8 (141951559): adenylate cyclase 8 [K08048; EC 4.6.1.1]
- ADCY9 (141950901): adenylate cyclase 9 [K08049; EC 4.6.1.1]
- CAMK1D (141943962): calcium/calmodulin-dependent protein kinase I [K08794; EC 2.7.11.17]
- CAMK1 (141947648): calcium/calmodulin-dependent protein kinase I [K08794; EC 2.7.11.17]
- CAMK1G (141954457): calcium/calmodulin-dependent protein kinase I [K08794; EC 2.7.11.17]
- PPIF (141945841): peptidyl-prolyl isomerase F (cyclophilin D) [K09565; EC 5.2.1.8]
- TNNC2 (141951570): troponin C, skeletal muscle [K12042]
- NOS1 (141951189): nitric-oxide synthase, brain [K13240; EC 1.14.13.39]
- NOS2 (141952568): nitric-oxide synthase, inducible [K13241; EC 1.14.13.39]
- NOS3 (141935888): nitric-oxide synthase, endothelial [K13242; EC 1.14.13.39]
- PDE1B (141936628): calcium/calmodulin-dependent 3',5'-cyclic nucleotide phosphodiesterase [K13755; EC 3.1.4.17]
- PDE1A (141945224): calcium/calmodulin-dependent 3',5'-cyclic nucleotide phosphodiesterase [K13755; EC 3.1.4.17]
- PDE1C (141948487): calcium/calmodulin-dependent 3',5'-cyclic nucleotide phosphodiesterase [K13755; EC 3.1.4.17]
- TPCN2 (141950251): two pore calcium channel protein 2 [K14077]
- VDAC2 (141945856): voltage-dependent anion channel protein 2 [K15040]
- VDAC3 (141935804): voltage-dependent anion channel protein 3 [K15041]
- 141951291: calcium release-activated calcium channel protein 1 [K16056]
- ORAI2 (141952543): calcium release-activated calcium channel protein 2 [K16057]
- STIM1 (141939936): stromal interaction molecule 1 [K16059]
- TPCN1 (141951146): two pore calcium channel protein 1 [K16896]
- NFATC2 (141951676): nuclear factor of activated T-cells, cytoplasmic 2 [K17332]
- NFATC3 (141948617): nuclear factor of activated T-cells, cytoplasmic 3 [K17333]
- PDGFB (141944490): platelet-derived growth factor subunit B [K17386]
- STIM2 (141942528): stromal interaction molecule 2 [K18196]
- FGF1 (141949705): fibroblast growth factor 1 [K18496]
- PRKCB (141950709): classical protein kinase C beta type [K19662; EC 2.7.11.13]
- MCU (141945727): calcium uniporter protein, mitochondrial [K20858]
- FGF23 (141943847): fibroblast growth factor 23 [K22428]
- FGF19 (141950203): fibroblast growth factor 19 [K22603]
- SLN (141939762): sarcolipin [K22642]
- MST1 (141947916): hepatocyte growth factor-like protein [K23441]
- CASQ2 (141936340): calsequestrin 2 [K23445]
- TRDN (141940835): triadin [K23449]
